Organism: Zea mays
Source: MapMan bin assignment (MapMan store resource 537)

Genes assigned to this bin (2):
- met2 (DNA methyltransferase2)
- met5 (DNA methyl transferase5)

MapMan bin: Chromatin organisation > DNA methylation > RNA-independent DNA methylation > DNA chromomethylase (CMT)
Identifier: 12.5.2.4
Parent bin: Chromatin organisation > DNA methylation > RNA-independent DNA methylation
